RNA polymerase in Exiguobacterium sibiricum 255-15

Genome GCF_000019905.1 (Bacilli); 10 of 16 orthologous groups present.

- RpoA, DNA-directed RNA polymerase, alpha subunit/40 kD subunit (COG0202): EXIG_RS00805 (WP_012369035.1, 314 aa)
- RpoB, DNA-directed RNA polymerase, beta subunit/140 kD subunit (COG0085): EXIG_RS00630 (WP_012369001.1, 1185 aa)
- RpoC, DNA-directed RNA polymerase, beta' subunit/160 kD subunit (COG0086): EXIG_RS00635 (WP_200859025.1, 1190 aa)
- RpoD, DNA-directed RNA polymerase, sigma subunit (sigma70/sigma32) (COG0568): EXIG_RS04485 (WP_012369736.1, 361 aa)
- RpoE, DNA-directed RNA polymerase specialized sigma subunit, sigma24 family (COG1595): EXIG_RS00585 (WP_012368992.1, 213 aa), EXIG_RS00930 (WP_012369048.1, 187 aa), EXIG_RS01070 (WP_012369076.1, 181 aa), EXIG_RS07970 (WP_012370419.1, 175 aa), EXIG_RS12890 (WP_012371398.1, 181 aa)
- RpoE, DNA-directed RNA polymerase, delta subunit (COG3343): EXIG_RS13885 (WP_234944546.1, 178 aa)
- RpoEps, DNA-dependent RNA polymerase auxiliary subunit epsilon (COG5503): EXIG_RS10310 (WP_012370884.1, 72 aa)
- RpoN, DNA-directed RNA polymerase specialized sigma subunit, sigma54 homolog (COG1508): EXIG_RS12225 (WP_012371266.1, 380 aa)
- RpoZ, DNA-directed RNA polymerase, subunit K/omega (COG1758): EXIG_RS09895 (WP_012370799.1, 67 aa)
- FliA, DNA-directed RNA polymerase specialized sigma subunit (COG1191): EXIG_RS09515 (WP_012370723.1, 257 aa), EXIG_RS14295 (WP_012371666.1, 265 aa)
Not found in this genome: RpoF (COG1460), RPB5 (COG2012), RPB7 (COG1095), RPB9 (COG1594), RPB11 (COG1761), RPC10 (COG1996)
